Transport, Outer Membrane Porin in Flavobacterium frigoris DSM 15719
Subsystem of EMBL GEMs Flavobacterium frigoris DSM 15719, a genome-scale metabolic model of Flavobacterium frigoris DSM 15719. It holds 73 reactions and 4 genes.
The model file names no subsystems; reactions are grouped by the subsystem or pathway that their identifiers have in BiGG, VMH, KEGG or MetaCyc, so a group may be only a fragment of its pathway.

1. Acetate transport via diffusion (extracellular to periplasm)
   Acetate [extracellular space] <=> Acetate [periplasm]
   Genes: WP_074720051.1 or WP_074724383.1

2. D-alanyl-D-alanine (DalaDala) transport via diffusion (extracellular to periplasm)
   D-Alanyl-D-alanine [extracellular space] <=> D-Alanyl-D-alanine [periplasm]

3. GlcNAc-anhMurNAc transport via diffusion (extracellular to periplasm)
   N-Acetyl-D-glucosamine(anhydrous)N-Acetylmuramic acid [extracellular space] <=> N-Acetyl-D-glucosamine(anhydrous)N-Acetylmuramic acid [periplasm]

4. L-asparagine transport via diffusion (extracellular to periplasm)
   L-Asparagine [extracellular space] <=> L-Asparagine [periplasm]

5. Arsenite transport via diffusion (extracellular to periplasm)
   Arsenite [extracellular space] <=> Arsenite [periplasm]

6. L-aspartate transport via diffusion (extracellular to periplasm)
   L-Aspartate [extracellular space] <=> L-Aspartate [periplasm]

7. Butyrate transport via diffusion (extracellular to periplasm)
   Butyrate (n-C4:0) [extracellular space] <=> Butyrate (n-C4:0) [periplasm]
   Genes: WP_074720051.1 or WP_074724383.1

8. Calcium (Ca+2) transport via diffusion (extracellular to periplasm), EC 3.6.3.8
   Calcium [extracellular space] <=> Calcium [periplasm]
   Genes: WP_074720051.1 or WP_074724383.1

9. Cadmium (Cd+2) transport via diffusion (extracellular to periplasm)
   Cadmium [extracellular space] <=> Cadmium [periplasm]
   Genes: WP_074720051.1 or WP_074724383.1

10. L-Cysteinylglycine transport via diffusion (extracellular to periplasm)
   Cys-Gly [extracellular space] <=> Cys-Gly [periplasm]

11. Choline transport via diffusion (extracellular to periplasm)
   Choline [extracellular space] <=> Choline [periplasm]

12. Cellobiose transport transport via diffusion extracellular to periplasm
   Cellobiose [extracellular space] <=> Cellobiose [periplasm]
   Genes: WP_074720458.1

13. Cellobiose transport via permease
   Cellobiose [periplasm] => Cellobiose [cytosol]

14. Chloride (Cl-1) transport via diffusion (extracellular to periplasm)
   Chloride [extracellular space] <=> Chloride [periplasm]
   Genes: WP_074720051.1 or WP_074724383.1

15. CO2 transport via diffusion (extracellular to periplasm)
   CO2 [extracellular space] <=> CO2 [periplasm]
   Genes: WP_074720051.1 or WP_074724383.1

16. Copper (Cu+2) transport via diffusion (extracellular to periplasm)
   Cu2+ [extracellular space] <=> Cu2+ [periplasm]
   Genes: WP_074720051.1 or WP_074724383.1

17. Copper (Cu+1) transport via diffusion (extracellular to periplasm)
   Cu+ [extracellular space] <=> Cu+ [periplasm]
   Genes: WP_074720051.1 or WP_074724383.1

18. D-Alanine transport via diffusion (extracellular to periplasm)
   D-Alanine [extracellular space] <=> D-Alanine [periplasm]

19. D-arabinose transport via diffusion (extracellular to periplasm)
   D Arabinose [extracellular space] <=> D Arabinose [periplasm]
   Genes: WP_074720458.1

20. Decanoate transport via diffusion (extracellular to periplasm)
   Decanoate (n-C10:0) [extracellular space] <=> Decanoate (n-C10:0) [periplasm]

21. Deoxyguanosine transport via diffusion (extracellular to periplasm)
   Deoxyguanosine [extracellular space] <=> Deoxyguanosine [periplasm]

22. Deoxyinosine transport via diffusion (extracellular to periplasm)
   Deoxyinosine [extracellular space] <=> Deoxyinosine [periplasm]

23. Ethanol transport via diffusion (extracellular to periplasm)
   Ethanol [extracellular space] <=> Ethanol [periplasm]
   Genes: WP_074720051.1 or WP_074724383.1

24. Iron (II) transport via diffusion (extracellular to periplasm)
   Fe2+ [extracellular space] <=> Fe2+ [periplasm]
   Genes: WP_074720051.1 or WP_074724383.1

25. Iron (III) transport via diffusion (extracellular to periplasm)
   Fe3+ [extracellular space] <=> Fe3+ [periplasm]
   Genes: WP_074720051.1 or WP_074724383.1

26. Formate transport via diffusion (extracellular to periplasm)
   Formate [extracellular space] <=> Formate [periplasm]
   Genes: WP_074720051.1 or WP_074724383.1

27. D-fructose transport via diffusion (extracellular to periplasm)
   D-Fructose [extracellular space] <=> D-Fructose [periplasm]

28. Fumarate transport via diffusion (extracellular to periplasm)
   Fumarate [extracellular space] <=> Fumarate [periplasm]

29. D-glucose 1-phosphate transport via diffusion
   D-Glucose 1-phosphate [extracellular space] <=> D-Glucose 1-phosphate [periplasm]

30. D-galactose 1-phosphate transport via diffusion (extracellular to periplasm)
   Alpha-D-Galactose 1-phosphate [extracellular space] <=> Alpha-D-Galactose 1-phosphate [periplasm]

31. D-galactose transport via diffusion (extracellular to periplasm)
   D-Galactose [extracellular space] <=> D-Galactose [periplasm]

32. D-galacturonate transport via diffusion (extracellular to periplasm)
   D-Galacturonate [extracellular space] <=> D-Galacturonate [periplasm]
   Genes: WP_074720051.1 or WP_074724383.1

33. D-gluconate transport via diffusion (extracellular to periplasm)
   D-Gluconate [extracellular space] <=> D-Gluconate [periplasm]

34. Glucose transport via diffusion (extracellular to periplasm)
   D-Glucose [extracellular space] <=> D-Glucose [periplasm]

35. D-glucuronat transport via diffusion (extracellular to periplasm)
   D-Glucuronate [extracellular space] <=> D-Glucuronate [periplasm]
   Genes: WP_074720051.1 or WP_074724383.1

36. L-glutamine transport via diffusion (extracellular to periplasm)
   L-Glutamine [extracellular space] <=> L-Glutamine [periplasm]

37. Glycerol transport via diffusion (extracellular to periplasm)
   Glycerol [extracellular space] <=> Glycerol [periplasm]
   Genes: WP_074720051.1 or WP_074724383.1

38. Guanosine transport via diffusion (extracellular to periplasm)
   Guanosine [extracellular space] <=> Guanosine [periplasm]

39. Glutathione transport via diffusion (extracellular to periplasm)
   Reduced glutathione [extracellular space] <=> Reduced glutathione [periplasm]

40. H2O transport via diffusion (extracellular to periplasm)
   H2O [extracellular space] <=> H2O [periplasm]
   Genes: WP_074720051.1 or WP_074724383.1 or WP_074724628.1 (can also be spontaneous)

41. Hydrogen transport via diffusion (extracellular to periplasm)
   H2 [extracellular space] <=> H2 [periplasm]
   Genes: WP_074720051.1 or WP_074724383.1

42. L-homoserine transport via diffusion (extracellular to periplasm)
   L-Homoserine [extracellular space] <=> L-Homoserine [periplasm]

43. Proton transport via diffusion (extracellular to periplasm)
   H+ [extracellular space] <=> H+ [periplasm]
   Genes: WP_074720051.1 or WP_074724383.1

44. Hexanoate transport via diffusion (extracellular to periplasm)
   Hexanoate (n-C6:0) [extracellular space] <=> Hexanoate (n-C6:0) [periplasm]

45. Hypoxanthine transport via diffusion (extracellular to periplasm)
   Hypoxanthine [extracellular space] <=> Hypoxanthine [periplasm]
   Genes: WP_074720051.1 or WP_074724383.1

46. L-isoleucine transport via diffusion (extracellular to periplasm)
   L-Isoleucine [extracellular space] <=> L-Isoleucine [periplasm]
   Genes: WP_074720051.1 or WP_074724383.1

47. Potassium transport via diffusion (extracellular to periplasm)
   Potassium [extracellular space] <=> Potassium [periplasm]
   Genes: WP_074720051.1 or WP_074724383.1

48. L-alanyl-D-glutamate transport via diffusion (extracellular to periplasm)
   L-alanine-D-glutamate [extracellular space] <=> L-alanine-D-glutamate [periplasm]

49. L-alanyl-L-glutamate transport via diffusion (extracellular to periplasm)
   L-alanine-L-glutamate [extracellular space] <=> L-alanine-L-glutamate [periplasm]

50. Lactose transport via diffusion (extracellular to periplasm)
   Lactose [extracellular space] <=> Lactose [periplasm]

51. L-leucine transport via diffusion (extracellular to periplasm)
   L-Leucine [extracellular space] <=> L-Leucine [periplasm]
   Genes: WP_074720051.1 or WP_074724383.1

52. Methanol transport via diffusion (extracellular to periplasm)
   Methanol [extracellular space] <=> Methanol [periplasm]
   Genes: WP_074720051.1 or WP_074724383.1

53. Magnesium (Mg+2) transport via diffusion (extracellular to periplasm)
   Magnesium [extracellular space] <=> Magnesium [periplasm]
   Genes: WP_074720051.1 or WP_074724383.1

54. Nitrious oxide transport via diffusion (extracellular to periplasm)
   Nitrous oxide [extracellular space] <=> Nitrous oxide [periplasm]

55. Sodium transport via diffusion (extracellular to periplasm)
   Sodium [extracellular space] <=> Sodium [periplasm]
   Genes: WP_074720051.1 or WP_074724383.1

56. Ammonia transport via diffusion (extracellular to periplasm)
   Ammonium [extracellular space] <=> Ammonium [periplasm]
   Genes: WP_074720051.1 or WP_074724383.1 (can also be spontaneous)

57. Nickel transport via diffusion (extracellular to periplasm)
   Nickel [extracellular space] <=> Nickel [periplasm]
   Genes: WP_074720051.1 or WP_074724383.1

58. Nitrite transport via diffusion (extracellular to periplasm)
   Nitrite [extracellular space] <=> Nitrite [periplasm]
   Genes: WP_074720051.1 or WP_074724383.1

59. Nitrate transport via diffusion (extracellular to periplasm)
   Nitrate [extracellular space] <=> Nitrate [periplasm]
   Genes: WP_074720051.1 or WP_074724383.1

60. Nitric oxide transport via diffusion (extracellular to periplasm)
   Nitric oxide [extracellular space] <=> Nitric oxide [periplasm]

61. Octanoate transport via diffusion (extracellular to periplasm)
   Octanoate (n-C8:0) [extracellular space] <=> Octanoate (n-C8:0) [periplasm]

62. Phosphate transport via diffusion (extracellular to periplasm)
   Phosphate [extracellular space] <=> Phosphate [periplasm]
   Genes: WP_074720051.1 or WP_074724383.1

63. Propionate transport via diffusion
   Propionate (n-C3:0) [extracellular space] <=> Propionate (n-C3:0) [periplasm]
   Genes: WP_074720051.1 or WP_074724383.1

64. L-Prolinylglycine transport via diffusion (extracellular to periplasm)
   L-Prolinylglycine [extracellular space] <=> L-Prolinylglycine [periplasm]

65. Putrescine transport via diffusion (extracellular to periplasm)
   Putrescine [extracellular space] <=> Putrescine [periplasm]

66. Pyruvate transport via diffusion (extracellular to periplasm)
   Pyruvate [extracellular space] <=> Pyruvate [periplasm]
   Genes: WP_074720051.1 or WP_074724383.1

67. Raffinose transport transport via diffusion extracellular to periplasm
   Raffinose [extracellular space] <=> Raffinose [periplasm]
   Genes: WP_074720458.1

68. Sulfate transport via diffusion (extracellular to periplasm)
   Sulfate [extracellular space] <=> Sulfate [periplasm]
   Genes: WP_074720051.1 or WP_074724383.1

69. Succinate transport via diffusion (extracellular to periplasm)
   Succinate [extracellular space] <=> Succinate [periplasm]

70. D-tartrate transport via diffusion (extracellular to periplasm)
   D-tartrate [extracellular space] <=> D-tartrate [periplasm]

71. Taurine transport via diffusion (extracellular to periplasm)
   Taurine [extracellular space] <=> Taurine [periplasm]
   Genes: WP_074720051.1 or WP_074724383.1

72. L-valine transport via diffusion (extracellular to periplasm)
   L-Valine [extracellular space] <=> L-Valine [periplasm]
   Genes: WP_074720051.1 or WP_074724383.1

73. Zinc (Zn+2) transport via diffusion (extracellular to periplasm)
   Zinc [extracellular space] <=> Zinc [periplasm]
   Genes: WP_074720051.1 or WP_074724383.1

Genes: WP_074720051.1, WP_074724383.1, WP_074720458.1, WP_074724628.1